Lipopolysaccharide biosynthesis in Marinobacter salinus

Class: Bacterial outer membrane biogenesis. Proteins placed by automatic annotation (unreviewed entries).

Member: 3-deoxy-8-phosphooctulonate synthase (EC 2.5.1.55). Genes: kdsA (BKP64_08090, A0A1D9GKG3)
  D-arabinose 5-phosphate + phosphoenolpyruvate + H2O = 3-deoxy-alpha-D-manno-2-octulosonate-8-phosphate + phosphate [RHEA:14053]
